Glycogen metabolism in Eolophus roseicapilla

Class: Glycan biosynthesis. Proteins placed by automatic annotation (unreviewed entries).

Other members. Genes: Phka2_0 (EOLROS_R06937, A0A851XXM8), Phka2_1 (EOLROS_R12745, A0A851XYN1), Phka1 (EOLROS_R08038, A0A851Y4H6)
